Organism: Thermogladius calderae 1633. Proteins placed by automatic annotation (unreviewed entries).

Sub-pathway: L-threonine from L-aspartate
Step 4 of 5: homoserine kinase (EC 2.7.1.39). Genes: thrB (TCELL_0783, I3TEL9)
  L-homoserine + ATP = O-phospho-L-homoserine + ADP + H(+) [RHEA:13985]
Step 5 of 5: threonine synthase (EC 4.2.3.1). Genes: TCELL_0778 (I3TEL4), TCELL_0872 (I3TEV8)
  O-phospho-L-homoserine + H2O = L-threonine + phosphate [RHEA:10840]

Not placed at a step:
Other members. Genes: TCELL_0782 (I3TEL8)

Pathway: L-threonine biosynthesis (amino-acid biosynthesis) in Thermogladius calderae 1633.
